Complex: Predicted complex HAAO-MTAP
Organism: Homo sapiens
Complex Portal accession: CPX-23694

Components:
- HAAO (3-hydroxyanthranilate 3,4-dioxygenase, UniProt P46952)
- MTAP (S-methyl-5'-thioadenosine phosphorylase, UniProt Q13126)

hu.MAP: huMAP3_12404.1
Evidence: machine learning method evidence used in automatic assertion (ECO:0008004)